pyrimidine ribonucleosides degradation II

Organism: Streptococcus pneumoniae Taiwan19F-14
Source: SPNE487213Cyc 17.0 (computationally predicted pathway/genome database)

Identifier: PWY-6556
Pathway class: Pyrimidine Ribonucleosides Degradation; Pyrimidine Nucleotides Salvage
Evidence: computational

Steps:
1. H2O + cytidine <=> uridine + ammonia (EC 3.5.4.5; CYTIDEAM2-RXN)
   enzyme: cytidine/deoxycytidylate deaminase family protein, encoded by SPT_2079; located in cytoplasm
   enzyme: cytidine deaminase, encoded by cdd (SPT_1359); located in cytoplasm
2. uridine + H2O => D-ribose + uracil (EC 3.2.2.3; URIDINE-NUCLEOSIDASE-RXN)
   no enzyme is linked to this step in the database

Genes (2): SPT_2079, cdd
